coniferin metabolism

Organism: Zea mays Tzi8
Source: MaizeGDB_E2P2_Tzi8 E2P2 pathway table (computationally predicted pathway/genome database)

Reaction steps:
1. UDP-α-D-glucose + coniferyl alcohol => H+ + coniferin + UDP (EC 2.4.1.111; 2.4.1.111-RXN)
   enzyme: coniferyl-alcohol glucosyltransferase, encoded by Zm00042ab058620, Zm00042ab296050, Zm00042ab369080, Zm00042ab418510
   follows step 2
2. H2O + coniferin => coniferyl alcohol + D-glucopyranose (EC 3.2.1.126; CONIFERIN-BETA-GLUCOSIDASE-RXN)
   no enzyme is linked to this step in the database

Genes (4): Zm00042ab058620, Zm00042ab296050, Zm00042ab369080, Zm00042ab418510

Identifier: PWY-116
Pathway class: Lignin Biosynthesis; Phenylpropanoid Derivative Degradation
Evidence in the reference record: experimental
References: PMID 11042211, 10973093, 5593877, 4731963, 11430981, 15907484, 11960740, 14503002, 10430877, 14709025, 15986215, 7765617, 7724669, 10412914, 27355, 10853, 6210530, 15144378

Summary (from the reference record of this pathway):
General background: Glucosyltransferases as one subclass of glycosyltransferases are involved in the glucosylation of a broad variety of secondary plant metabolites, amongst them monolignols involved in the metabolic sequence of lignin biosynthesis. Modifying enzymes such as the multigene family of glucosyltransferases contribute to the plasticity of metabolism where corresponding products are either involved in a particular biosynthetic route or may act as gateways into different metabolic pathways [PMID 11042211] [PMID 10973093]. The presence and significance to lignification of glucosylated cinnamyl alcohols in the cambium of woody plants were emphasized several decades ago by Freudenberg [PMID 5593877]. Although glucosyltransferases in general may cover a broad substrate spectrum it has been demonstrated that certain glucosyltransferases exhibit a rather strict specificity towards their substrates [PMID 4731963] [PMID 11430981] [PMID 15907484]. Extensive research has revised the view about how the metabolic sequence for lignin formation proceeds in plants. It appears that the interconversion of lignin precursors may occur at varied points along the lignification pathway, along a preferred metabolic route, but most probably not at the phenylpropanoid acid stage [PMID 11960740] [PMID 14503002]. Furthermore, the ratio of guaiacyl to syringyl units can be modified at the level of CoA esters, cinnamyl aldehydes [PMID 10430877], cinnamyl alcohols [PMID 14709025] and monolignol glucosides. However, it is still a matter of debate whether and to what extent monomeric alcohol and aldehyde glucosides are involved in the in vivo lignin biosynthesis [PMID 11430981] [PMID 15986215] and more research is needed to address this issue. The CAGT activity obtained from seasonal harvests of cambium and developing xylem appeared synchronously with resumption of cambial cell-division activity and is, as its product coniferin, completely undetectable in dormant tissues. This link between cambial and enzymatic activity still remains to be demonstrated for the enzymatic counterpart of this pathway, the coniferin specific β-glucosidase [PMID 7765617] [PMID 7724669] [PMID 10412914] which liberates the aglycones and makes them available for the final assembly of lignin. The turnover of coniferin in pine seedlings has been measured with a half life in the order of 60 to 120 hr, but a quantitative correlation between coniferin turnover and lignification could not be established [PMID 27355]. Coniferin accumulation appears to be under hormonal control. The metabolization of exogenous coniferin in dependence on hormone supplements has been demonstrated in cell cultures of Pinus strobus cambium. A combination of auxin-cytokinin in the media quickly abolished exogenous applied coniferin whereas the control experiment (auxin and cytokinin alone) had no such effect. It was discussed that a defined ratio of auxin to cytokinin promotes coniferin hydrolysis as demonstrated in various plant tissues and that the varying ratio of this plant hormones throughout the cambial region may be the regulative principle for the observed spatial and temporal phenomenon of accumulation or disappearance of coniferin. Proof for the significance of exogenous and endogenous signals on the biosynthesis of phenylpropanoids and their derivatives is also the recently published accumulation of coniferin and syringin upon light induction in roots of Arabidopsis thaliana [PMID 15144378]. The reported coniferin accumulation is the result of a high-irradiance response (HIR) demonstrating the involvement of primary photoreceptors such as phytochrome and cryptochrome. About the pathway: The most prominent monolignol glucoside accumulating in a variety of plants is the 4-O-β-D-glucopyranoside of trans-coniferyl alcohol, i.e. coniferin. The enzyme catalyzing the formation of coniferin has been purified from different plant sources [PMID 10853] and appears to be most active in developing xylem of gymnosperms [PMID 6210530] [PMID 11430981]. The UDPG:coniferyl alcohol glucosyltransferase (CAGT) also glucosylates sinapyl alcohol with high efficiency in pine cambium and cell cultures of Forsythia and Rosa spec. [PMID 10853]. In addition, coniferyl and sinapyl aldehydes have been converted with comparable catalytic efficiency [PMID 6210530] [PMID 11430981] [PMID 10853] (monolignol glucosides biosynthesis). The coniferin specific β-glucosidase (and isomers thereof) was isolated from the differentiating xylem of pines and characterized with regard to biochemical and molecular features [PMID 7765617] [PMID 7724669] [PMID 10412914]. The β-glucosidase specifically acts on coniferin and syringin and has been shown to be exclusively localized to the differentiating xylem [PMID 7724669] supporting a potential role of the enzyme in the lignification process. The in vitro finding that coniferylaldehyde glucoside can be enzymatically derive from coniferin and that the aldehyde glucoside can be deglucosylated to yield coniferylaldehyde suggest an alternative pathway for coniferin to enter the monolignol biosynthetic route [PMID 15986215].
